AMP biosynthesis via salvage pathway in Pseudomonas guineae

Class: Purine metabolism. Proteins placed by automatic annotation (unreviewed entries).

Sub-pathway: AMP from ADP
Step 1 of 1: adenylate kinase (EC 2.7.4.3). Genes: adk (SAMN05216206_0515, A0A1I3DHB0)
  AMP + ATP = 2 ADP [RHEA:12973]

Sub-pathway: AMP from adenine
Step 1 of 1: adenine phosphoribosyltransferase (EC 2.4.2.7). Genes: apt (SAMN05216206_2485, A0A1I3JGC0)
  AMP + diphosphate = 5-phospho-alpha-D-ribose 1-diphosphate + adenine [RHEA:16609]
